MapMan bin: Solute transport > channels > copper cation channel (COPT)
Species: Ceratophyllum demersum
Database: MapMan bin assignment (PLAZA 5.0)
Identifier: 24.3.12
Parent bin: Solute transport > channels

Genes assigned to this bin (2):
- CDE02G3205
- CDE04G1106
